L-histidine biosynthesis in Stackebrandtia endophytica

Class: Amino-acid biosynthesis. Proteins placed by automatic annotation (unreviewed entries).

Sub-pathway: L-histidine from 5-phospho-alpha-D-ribose 1-diphosphate
Step 1 of 9: ATP phosphoribosyltransferase (EC 2.4.2.17). Genes: hisG (FB566_0343, A0A543AQL5)
  1-(5-phospho-beta-D-ribosyl)-ATP + diphosphate = 5-phospho-alpha-D-ribose 1-diphosphate + ATP [RHEA:18473]
Step 2 of 9: phosphoribosyl-ATP diphosphatase (EC 3.6.1.31). Genes: hisE (FB566_0344, A0A543AQP5)
  1-(5-phospho-beta-D-ribosyl)-ATP + H2O = 1-(5-phospho-beta-D-ribosyl)-5'-AMP + diphosphate + H(+) [RHEA:22828]
Step 3 of 9: phosphoribosyl-AMP cyclohydrolase (EC 3.5.4.19); phosphoribosyl-ATP diphosphatase (EC 3.6.1.31). Genes: hisI (FB566_0318, A0A543AQG8)
  1-(5-phospho-beta-D-ribosyl)-5'-AMP + H2O = 1-(5-phospho-beta-D-ribosyl)-5-[(5-phospho-beta-D-ribosylamino)methylideneamino]imidazole-4-carboxamide [RHEA:20049]
  1-(5-phospho-beta-D-ribosyl)-ATP + H2O = 1-(5-phospho-beta-D-ribosyl)-5'-AMP + diphosphate + H(+) [RHEA:22828]
Step 4 of 9: 1-(5-phosphoribosyl)-5-[(5-phosphoribosylamino)methylideneamino]imidazole-4-carboxamide isomerase (EC 5.3.1.16). Genes: hisA (FB566_4904, A0A543B3B9)
  1-(5-phospho-beta-D-ribosyl)-5-[(5-phospho-beta-D-ribosylamino)methylideneamino]imidazole-4-carboxamide = 5-[(5-phospho-1-deoxy-D-ribulos-1-ylimino)methylamino]-1-(5-phospho-beta-D-ribosyl)imidazole-4-carboxamide [RHEA:15469]
Step 5 of 9: imidazole glycerol-phosphate synthase (EC 4.3.2.10). Genes: hisF (FB566_4906, A0A543B388)
  5-[(5-phospho-1-deoxy-D-ribulos-1-ylimino)methylamino]-1-(5-phospho-beta-D-ribosyl)imidazole-4-carboxamide + L-glutamine = D-erythro-1-(imidazol-4-yl)glycerol 3-phosphate + 5-amino-1-(5-phospho-beta-D-ribosyl)imidazole-4-carboxamide + L-glutamate + H(+) [RHEA:24793]
Step 5 of 9: imidazole glycerol-phosphate synthase (EC 4.3.2.10); glutaminase (EC 3.5.1.2). Genes: hisH (FB566_4903, A0A543B3C7)
  5-[(5-phospho-1-deoxy-D-ribulos-1-ylimino)methylamino]-1-(5-phospho-beta-D-ribosyl)imidazole-4-carboxamide + L-glutamine = D-erythro-1-(imidazol-4-yl)glycerol 3-phosphate + 5-amino-1-(5-phospho-beta-D-ribosyl)imidazole-4-carboxamide + L-glutamate + H(+) [RHEA:24793]
  L-glutamine + H2O = L-glutamate + NH4(+) [RHEA:15889]
Step 6 of 9: imidazoleglycerol-phosphate dehydratase (EC 4.2.1.19). Genes: hisB (FB566_4901, A0A543B3E9)
  D-erythro-1-(imidazol-4-yl)glycerol 3-phosphate = 3-(imidazol-4-yl)-2-oxopropyl phosphate + H2O [RHEA:11040]
Step 7 of 9: histidinol-phosphate transaminase (EC 2.6.1.9). Genes: hisC (FB566_4900, A0A543B386)
  L-histidinol phosphate + 2-oxoglutarate = 3-(imidazol-4-yl)-2-oxopropyl phosphate + L-glutamate [RHEA:23744]
Step 8 of 9: histidinol-phosphatase (EC 3.1.3.15). Genes: FB566_4477 (A0A543B2C6)
  L-histidinol phosphate + H2O = L-histidinol + phosphate [RHEA:14465]
Step 9 of 9: histidinol dehydrogenase (EC 1.1.1.23). Genes: hisD (FB566_4899, A0A543B376)
  L-histidinol + 2 NAD(+) + H2O = L-histidine + 2 NADH + 3 H(+) [RHEA:20641]
